AGORA2 Brachyspira pilosicoli WesB: Vitamin B2 metabolism
Organism: Brachyspira pilosicoli WesB
11 reactions and 9 genes.

reaction | equation | compartment | EC | gene rule | PMID
DB4PS: 3,4-Dihydroxy-2-butanone-4-phosphate synthase | D-ribulose 5-phosphate(2-) => 3,4-dihydroxy-2-butanone 4-phosphate + Formate + H+ | cytosol | 4.1.99.12 | 1161918.5.974_6.peg | -
RBFSa: riboflavin synthase | 4-(1-D-Ribitylamino)-5-aminouracil + 3,4-dihydroxy-2-butanone 4-phosphate => 6,7-Dimethyl-8-(1-D-ribityl)lumazine + 2 H2O + phosphate | cytosol | 2.5.1.9 | 1161918.5.975_8.peg | -
RBFSb: riboflavin synthase | 2 6,7-Dimethyl-8-(1-D-ribityl)lumazine => 4-(1-D-Ribitylamino)-5-aminouracil + Riboflavin | cytosol | 2.5.1.9 | 1161918.5.973_10.peg | -
RBFK: Riboflavin Kinase | ATP + Riboflavin => ADP + FMN + H+ | cytosol | 2.7.1.26 | 1161918.5.2326_17_19.peg | -
FMNAT: FMN Adenylyltransferase | ATP + FMN + H+ => FAD + Diphosphate | cytosol | 2.7.7.2 | 1161918.5.2326_17_19.peg | -
DHPPDA2: diaminohydroxyphosphoribosylaminopryrimidine deaminase (25drapp) | 2,5-Diamino-6-(ribosylamino)-4-(3H)-pyrimidinone 5-phosphate + H2O + H+ => 5-Amino-6-(5-phosphoribosylamino)uracil + Ammonium | cytosol | 3.5.4.26 | 1161918.5.972_2_5.peg | -
APRAUR: 5-amino-6-(5-phosphoribosylamino)uracil reductase | 5-Amino-6-(5-phosphoribosylamino)uracil + H+ + NADPH => 5-Amino-6-(5-phosphoribitylamino)uracil + NADP+ | cytosol | 1.1.1.193 | 1161918.5.972_2_5.peg | -
PMDPHT: pyrimidine phosphatase | 5-Amino-6-(5-phosphoribitylamino)uracil + H2O => 4-(1-D-Ribitylamino)-5-aminouracil + phosphate | cytosol | 3.1.3.- | - | -
GTPCII: GTP cyclohydrolase II | GTP + 3 H2O => 2,5-Diamino-6-hydroxy-4-(5-phosphoribosylamino)-pyrimidine + Formate + 2 H+ + Diphosphate | cytosol | 3.5.4.25 | 1161918.5.974_6.peg | -
DHPPDA: diaminohydroxyphosphoribosylaminopyrimidine deaminase | 2,5-Diamino-6-hydroxy-4-(5-phosphoribosylamino)-pyrimidine + H2O + H+ => 5-Amino-6-(5-phosphoribosylamino)uracil + Ammonium | cytosol | 3.5.4.26 | (WESB_RS01160 and WESB_RS01160) or WESB_RS02505 | -
NTD5_a: 5-Nucleotidase (dTMP) | H2O + NMN => phosphate + N-Ribosylnicotinamide | cytosol | 3.1.3.35, 3.1.3.5, 3.1.3.89 | WESB_RS09310 or WESB_RS04655 | -